Photosynthesis > photophosphorylation > photosystem II > photosynthetic acclimation > thylakoid grana stacking
Glycine max, MapMan bin assignment (PLAZA 5.0)

Identifier: 1.1.1.5.4
Parent bin: Photosynthesis > photophosphorylation > photosystem II > photosynthetic acclimation
Child terms with annotated genes: Photosynthesis > photophosphorylation > photosystem II > photosynthetic acclimation > thylakoid grana stacking > regulatory factor (RIQ) (4); Photosynthesis > photophosphorylation > photosystem II > photosynthetic acclimation > thylakoid grana stacking > regulatory factor (CURT) (10)

Photosynthesis > photophosphorylation > photosystem II > photosynthetic acclimation > thylakoid grana stacking > regulatory factor (RIQ) (4):
- LOC100500269 (uncharacterized LOC100500269)
- LOC100816458 (uncharacterized LOC100816458)
- LOC100787404 (uncharacterized LOC100787404)
- LOC100783904 (uncharacterized LOC100783904)

Photosynthesis > photophosphorylation > photosystem II > photosynthetic acclimation > thylakoid grana stacking > regulatory factor (CURT) (10):
- LOC100305966 (uncharacterized LOC100305966)
- LOC100305578 (CAAD domain-containing protein)
- Glyma.01G024600
- LOC100305776 (uncharacterized LOC100305776)
- LOC100775367 (protein CURVATURE THYLAKOID 1A, chloroplastic)
- LOC100306676 (protein CURVATURE THYLAKOID 1B-like)
- LOC100793015 (protein CURVATURE THYLAKOID 1B, chloroplastic)
- LOC100306487 (protein CURVATURE THYLAKOID 1C-like)
- LOC100790668 (protein CURVATURE THYLAKOID 1B, chloroplastic)
- LOC100306403 (uncharacterized LOC100306403)
